Nitrate reduction (assimilation) in Allocoleopsis franciscana PCC 7113

Class: Nitrogen metabolism. Proteins placed by automatic annotation (unreviewed entries).

Other members. Genes: Mic7113_3908 (K9WJD5)
